Bacteriochlorophyll biosynthesis in Halomicronema hongdechloris C2206

Class: Porphyrin-containing compound metabolism. Proteins placed by automatic annotation (unreviewed entries).

Member: ferredoxin:protochlorophyllide reductase (ATP-dependent) (EC 1.3.7.7). Genes: chlB (XM38_005360, A0A1Z3HH04)
  chlorophyllide a + oxidized 2[4Fe-4S]-[ferredoxin] + 2 ADP + 2 phosphate = protochlorophyllide a + reduced 2[4Fe-4S]-[ferredoxin] + 2 ATP + 2 H2O [RHEA:28202]
